USE1: predicted functional interactions
Reactome functional interaction network. Organism: Homo sapiens.

- USE1 has a predicted functional interaction (classifier score) with BET1 (0.92), GOSR2 (0.92), KXD1 (0.88), SCFD1 (0.92), STX3 (0.92), STX4 (0.89), STX5 (0.92), VAMP3 (0.92), VPS4A (0.91), YKT6 (0.95).